Lipid metabolism > glycerolipid biosynthesis > phosphatidylserine > base-exchange pathway
Lotus japonicus, MapMan bin assignment (PLAZA 5.0)

Identifier: 5.2.6.1
Parent bin: Lipid metabolism > glycerolipid biosynthesis > phosphatidylserine
Child terms with annotated genes: Lipid metabolism > glycerolipid biosynthesis > phosphatidylserine > base-exchange pathway > base-exchange-type phosphatidylserine synthase (1)

Lipid metabolism > glycerolipid biosynthesis > phosphatidylserine > base-exchange pathway > base-exchange-type phosphatidylserine synthase (1):
Lj5g0010985
